Isopentenyl diphosphate biosynthesis via DXP pathway in Clostridium tepidiprofundi DSM 19306

Class: Isoprenoid biosynthesis. Proteins placed by automatic annotation (unreviewed entries).

Sub-pathway: isopentenyl diphosphate from 1-deoxy-D-xylulose 5-phosphate
Step 1 of 6: 1-deoxy-D-xylulose-5-phosphate reductoisomerase (EC 1.1.1.267). Genes: dxr (CLTEP_01930, A0A151B7N6)
  2-C-methyl-D-erythritol 4-phosphate + NADP(+) = 1-deoxy-D-xylulose 5-phosphate + NADPH + H(+) [RHEA:13717]
Step 2 of 6: 2-C-methyl-D-erythritol 4-phosphate cytidylyltransferase (EC 2.7.7.60). Genes: ispD (CLTEP_07910, A0A151B692)
  2-C-methyl-D-erythritol 4-phosphate + CTP + H(+) = 4-CDP-2-C-methyl-D-erythritol + diphosphate [RHEA:13429]
Step 3 of 6: 4-(cytidine 5'-diphospho)-2-C-methyl-D-erythritol kinase (EC 2.7.1.148). Genes: ispE (CLTEP_11070, A0A151B562)
  4-CDP-2-C-methyl-D-erythritol + ATP = 4-CDP-2-C-methyl-D-erythritol 2-phosphate + ADP + H(+) [RHEA:18437]
Step 4 of 6: 2-C-methyl-D-erythritol 2,4-cyclodiphosphate synthase (EC 4.6.1.12). Genes: ispF (CLTEP_18780, A0A151B2M2)
  4-CDP-2-C-methyl-D-erythritol 2-phosphate = 2-C-methyl-D-erythritol 2,4-cyclic diphosphate + CMP [RHEA:23864]
Step 5 of 6: (E)-4-hydroxy-3-methylbut-2-enyl-diphosphate synthase (flavodoxin) (EC 1.17.7.3). Genes: ispG (CLTEP_01910, A0A151B790)
  (2E)-4-hydroxy-3-methylbut-2-enyl diphosphate + oxidized [flavodoxin] + H2O + 2 H(+) = 2-C-methyl-D-erythritol 2,4-cyclic diphosphate + reduced [flavodoxin] [RHEA:43604]
Step 6 of 6: 4-hydroxy-3-methylbut-2-enyl diphosphate reductase (EC 1.17.7.4). Genes: ispH (CLTEP_01390, A0A151B767)
  dimethylallyl diphosphate + 2 oxidized [2Fe-2S]-[ferredoxin] + H2O = (2E)-4-hydroxy-3-methylbut-2-enyl diphosphate + 2 reduced [2Fe-2S]-[ferredoxin] + 2 H(+) [RHEA:24825]
  isopentenyl diphosphate + 2 oxidized [2Fe-2S]-[ferredoxin] + H2O = (2E)-4-hydroxy-3-methylbut-2-enyl diphosphate + 2 reduced [2Fe-2S]-[ferredoxin] + 2 H(+) [RHEA:24488]
